L-leucine degradation in Anser brachyrhynchus

Class: Amino-acid degradation. Proteins placed by automatic annotation (unreviewed entries).

Sub-pathway: (S)-3-hydroxy-3-methylglutaryl-CoA from 3-isovaleryl-CoA
Step 1 of 3: isovaleryl-CoA dehydrogenase (EC 1.3.8.4); short-chain acyl-CoA dehydrogenase (EC 1.3.8.1). Genes: IVD (A0A8B9C2B1)
  3-methylbutanoyl-CoA + oxidized [electron-transfer flavoprotein] + H(+) = 3-methylbut-2-enoyl-CoA + reduced [electron-transfer flavoprotein] [RHEA:12276]
  hexanoyl-CoA + oxidized [electron-transfer flavoprotein] + H(+) = (2E)-hexenoyl-CoA + reduced [electron-transfer flavoprotein] [RHEA:43464]
  pentanoyl-CoA + oxidized [electron-transfer flavoprotein] + H(+) = (2E)-pentenoyl-CoA + reduced [electron-transfer flavoprotein] [RHEA:43456]
  butanoyl-CoA + oxidized [electron-transfer flavoprotein] + H(+) = (2E)-butenoyl-CoA + reduced [electron-transfer flavoprotein] [RHEA:24004]
Step 2 of 3: methylcrotonoyl-CoA carboxylase (EC 6.4.1.4). Genes: MCCC2 (A0A8B9C0B0), ENSABRG00000017842.1 (A0A8B9CLU6)
  3-methylbut-2-enoyl-CoA + hydrogencarbonate + ATP = 3-methyl-(2E)-glutaconyl-CoA + ADP + phosphate + H(+) [RHEA:13589]
